Cellulose degradation in Pyricularia grisea

Class: Glycan metabolism. Proteins placed by automatic annotation (unreviewed entries).

Other members. Genes: PgNI_11288 (A0A6P8APZ1), PgNI_10207 (A0A6P8AXM6), PgNI_07453 (A0A6P8B2A5), PgNI_04075 (A0A6P8B8S8), PgNI_03600 (A0A6P8B915), PgNI_03455 (A0A6P8BA12), PgNI_00225 (A0A6P8BHC5)
